EMBL GEMs Marinomonas atlantica Cmf 18 22: Cofactor and Prosthetic Group Biosynthesis
Organism: Marinomonas atlantica Cmf 18 22
142 reactions and 137 genes.
The model file names no subsystems; reactions are grouped by the subsystem or pathway that their identifiers have in BiGG, VMH, KEGG or MetaCyc, so a group may be only a fragment of its pathway.

reaction | equation | compartment | EC | gene rule | PMID
4-amino-4-deoxychorismate synthase | Chorismate + L-Glutamine -> 4-amino-4-deoxychorismate + L-Glutamate | cytosol | 2.6.1.85 | (WP_067096368.1 and WP_067097020.1) or (WP_067097020.1 and WP_067101078.1) or (WP_067101078.1 and WP_067101081.1) | -
4-aminobenzoate synthase | 4-amino-4-deoxychorismate -> 4-Aminobenzoate + H+ + Pyruvate | cytosol | 4.1.3.38 | WP_067099593.1 or WP_082856497.1 | -
Dihydropteroate synthase | 4-Aminobenzoate + 6-hydroxymethyl-dihydropterin pyrophosphate -> Dihydropteroate + Diphosphate | cytosol | 2.5.1.15 | WP_067095331.1 | -
Dihydrofolate synthase | ATP + Dihydropteroate + L-Glutamate -> ADP + 7,8-Dihydrofolate + H+ + Phosphate | cytosol | 6.3.2.17 | WP_067099291.1 | -
Dihydrofolate reductase | 7,8-Dihydrofolate + H+ + Nicotinamide adenine dinucleotide phosphate - reduced <-> Nicotinamide adenine dinucleotide phosphate + 5,6,7,8-Tetrahydrofolate | cytosol | 1.5.1.3 | WP_067102479.1 | -
1-deoxy-D-xylulose 5-phosphate synthase | Glyceraldehyde 3-phosphate + H+ + Pyruvate -> CO2 + 1-deoxy-D-xylulose 5-phosphate | cytosol | 2.2.1.7 | WP_067095973.1 | -
1-deoxy-D-xylulose reductoisomerase | 1-deoxy-D-xylulose 5-phosphate + H+ + Nicotinamide adenine dinucleotide phosphate - reduced -> 2-C-methyl-D-erythritol 4-phosphate + Nicotinamide adenine dinucleotide phosphate | cytosol | 1.1.1.267 | WP_067096317.1 | -
2-C-methyl-D-erythritol 4-phosphate cytidylyltransferase | 2-C-methyl-D-erythritol 4-phosphate + CTP + H+ -> 4-(cytidine 5'-diphospho)-2-C-methyl-D-erythritol + Diphosphate | cytosol | 2.7.7.60 | WP_067102130.1 | -
4-(cytidine 5'-diphospho)-2-C-methyl-D-erythritol kinase | 4-(cytidine 5'-diphospho)-2-C-methyl-D-erythritol + ATP -> 2-phospho-4-(cytidine 5'-diphospho)-2-C-methyl-D-erythritol + ADP + H+ | cytosol | 2.7.1.148 | WP_067102056.1 | -
2-C-methyl-D-erythritol 2,4-cyclodiphosphate synthase | 2-phospho-4-(cytidine 5'-diphospho)-2-C-methyl-D-erythritol -> 2-C-methyl-D-erythritol 2,4-cyclodiphosphate + CMP | cytosol | 4.6.1.12 | WP_067102132.1 | -
2C-methyl-D-erythritol 2,4 cyclodiphosphate dehydratase | 2-C-methyl-D-erythritol 2,4-cyclodiphosphate + Nicotinamide adenine dinucleotide - reduced -> 1-hydroxy-2-methyl-2-(E)-butenyl 4-diphosphate + H2O + Nicotinamide adenine dinucleotide | cytosol | - | WP_067097759.1 or WP_067101575.1 | -
1-hydroxy-2-methyl-2-(E)-butenyl 4-diphosphate reductase (dmpp) | H+ + 1-hydroxy-2-methyl-2-(E)-butenyl 4-diphosphate + Nicotinamide adenine dinucleotide - reduced -> Dimethylallyl diphosphate + H2O + Nicotinamide adenine dinucleotide | cytosol | 1.17.1.2 | WP_067097215.1 | -
Dimethylallyltranstransferase | Dimethylallyl diphosphate + Isopentenyl diphosphate -> Geranyl diphosphate + Diphosphate | cytosol | 2.5.1.1 | WP_082856400.1 | -
Geranyltranstransferase | Geranyl diphosphate + Isopentenyl diphosphate -> Farnesyl diphosphate + Diphosphate | cytosol | 2.5.1.10 | WP_082856400.1 | -
Heme O synthase | Farnesyl diphosphate + H2O + Protoheme -> Heme O + Diphosphate | cytosol | 2.5.1.- | WP_067094072.1 | -
Octaprenyl pyrophosphate synthase | Farnesyl diphosphate + 5 Isopentenyl diphosphate -> All-trans-Octaprenyl diphosphate + 5 Diphosphate | cytosol | 2.5.1.90 | WP_067102024.1 | -
1,4-dihydroxy-2-naphthoate octaprenyltransferase | 1,4-Dihydroxy-2-naphthoate + All-trans-Octaprenyl diphosphate -> 2-Demethylmenaquinone 8 + CO2 + H+ + Diphosphate | cytosol | - | WP_067098412.1 | -
S-adenosylmethione:2-demethylmenaquinone methyltransferase | 2-Demethylmenaquinone 8 + S-Adenosyl-L-methionine -> S-Adenosyl-L-homocysteine + H+ + Menaquinone 8 | cytosol | - | WP_067038261.1 or WP_067100946.1 | -
L-aspartate oxidase | L-Aspartate + Menaquinone 8 -> H+ + Iminoaspartate + Menaquinol 8 | cytosol | - | WP_067095143.1 | -
Quinolinate synthase | Dihydroxyacetone phosphate + Iminoaspartate -> 2 H2O + Phosphate + Quinolinate | cytosol | 2.5.1.72 | WP_082856537.1 | -
Nicotinate-nucleotide diphosphorylase (carboxylating) | 2 H+ + 5-Phospho-alpha-D-ribose 1-diphosphate + Quinolinate -> CO2 + Nicotinate D-ribonucleotide + Diphosphate | cytosol | 2.4.2.19 | WP_067099362.1 | -
Hydroxybenzoate octaprenyltransferase | 4-Hydroxybenzoate + All-trans-Octaprenyl diphosphate -> 3-Octaprenyl-4-hydroxybenzoate + Diphosphate | cytosol | 2.5.1.39 | WP_067101377.1 | -
Octaprenyl-hydroxybenzoate decarboxylase | 3-Octaprenyl-4-hydroxybenzoate + H+ -> 2-Octaprenylphenol + CO2 | cytosol | 4.1.1.98 | - | -
2-Octaprenylphenol hydroxylase | 2-Octaprenylphenol + 0.5 O2 -> 2-Octaprenyl-6-hydroxyphenol | cytosol | - | WP_067100949.1 | -
Undecaprenyl diphosphate synthase | Farnesyl diphosphate + 8 Isopentenyl diphosphate -> 8 Diphosphate + Undecaprenyl diphosphate | cytosol | 2.5.1, 2.5.1.31, 2.5.1. | WP_067096311.1 | -
Isopentenyl-diphosphate D-isomerase | Isopentenyl diphosphate <-> Dimethylallyl diphosphate | cytosol | 5.3.3.2 | WP_067095886.1 | -
1-hydroxy-2-methyl-2-(E)-butenyl 4-diphosphate reductase (ipdp) | H+ + 1-hydroxy-2-methyl-2-(E)-butenyl 4-diphosphate + Nicotinamide adenine dinucleotide - reduced -> H2O + Isopentenyl diphosphate + Nicotinamide adenine dinucleotide | cytosol | 1.17.1.2 | WP_067097215.1 or WP_067102037.1 | -
2C-methyl-D-erythritol 2,4 cyclodiphosphate dehydratase | 2-C-methyl-D-erythritol 2,4-cyclodiphosphate + 2 Flavodoxin reduced + H+ -> 2 Flavodoxin semi oxidized + 1-hydroxy-2-methyl-2-(E)-butenyl 4-diphosphate + H2O | cytosol | - | WP_067097162.1 and WP_067097759.1 | -
Pyridoxine 5'-phosphate synthase | 1-deoxy-D-xylulose 5-phosphate + Nicotinamide adenine dinucleotide + O-Phospho-4-hydroxy-L-threonine -> CO2 + H+ + 2 H2O + Nicotinamide adenine dinucleotide - reduced + Pyridoxine 5'-phosphate + Phosphate | cytosol | - | WP_067095468.1 and WP_067097276.1 | -
Pyridoxine 5'-phosphate oxidase | O2 + Pyridoxine 5'-phosphate -> Hydrogen peroxide + Pyridoxal 5'-phosphate | cytosol | 1.4.3.5 | WP_067096965.1 | -
D-alanine transaminase | D-Alanine + Pyridoxal 5'-phosphate -> Pyridoxamine 5'-phosphate + Pyruvate | cytosol | - | WP_067100762.1 | -
Pyridoxamine 5'-phosphate oxidase | H2O + O2 + Pyridoxamine 5'-phosphate -> Hydrogen peroxide + Ammonium + Pyridoxal 5'-phosphate | cytosol | 1.4.3.5 | WP_067096965.1 | -
Alanine transaminase | L-Alanine + Pyridoxal 5'-phosphate -> Pyridoxamine 5'-phosphate + Pyruvate | cytosol | - | WP_067100762.1 | -
Pyridoxal 5-phosphate phosphatase | H2O + Pyridoxal 5'-phosphate -> Phosphate + Pyridoxal | cytosol | 3.1.3.74 | WP_067098787.1 | -
Pyridoxal kinase | ATP + Pyridoxal -> ADP + H+ + Pyridoxal 5'-phosphate | cytosol | 2.7.1.35 | - | -
Pyridoxine 5-phosphate phosphatase | H2O + Pyridoxine 5'-phosphate -> Phosphate + Pyridoxine | cytosol | 3.1.3.74 | WP_067098787.1 | -
Thiazole phosphate synthesis | ATP + L-Cysteine + 1-deoxy-D-xylulose 5-phosphate + L-Tyrosine -> 4-Methyl-5-(2-phosphoethyl)-thiazole + L-Alanine + AMP + CO2 + H+ + H2O + Diphosphate + 4-Hydroxy-benzyl alcohol | cytosol | - | WP_067094901.1 or WP_082856472.1 or (WP_067094922.1 and WP_067098011.1 and WP_067100392.1 and WP_067100395.1 and WP_067101137.1) or (WP_067097753.1 and WP_067098011.1 and WP_067100390.1 and WP_067100392.1 and WP_067100395.1 and WP_067101137.1) | -
Thiamine-phosphate diphosphorylase | 2-Methyl-4-amino-5-hydroxymethylpyrimidine diphosphate + 4-Methyl-5-(2-phosphoethyl)-thiazole + H+ -> Diphosphate + Thiamin monophosphate | cytosol | 2.5.1.3 | WP_067098497.1 or WP_067100388.1 | -
Thiamine-phosphate kinase | ATP + Thiamin monophosphate -> ADP + Thiamine diphosphate | cytosol | 2.7.4.16 | WP_067094901.1 or WP_067101137.1 | -
Thiamin pyrophosphatase | H2O + Thiamine diphosphate -> H+ + Phosphate + Thiamin monophosphate | cytosol | 3.6.1.15 | WP_082856408.1 | -
Thiazole phosphate synthesis | ATP + Dehydroglycine + 1-deoxy-D-xylulose 5-phosphate + H+ + IscS with bound sulfur + Nicotinamide adenine dinucleotide phosphate - reduced -> 4-Methyl-5-(2-phosphoethyl)-thiazole + AMP + CO2 + 2 H2O + IscS sulfur acceptor protein + Nicotinamide adenine dinucleotide phosphate + Diphosphate | cytosol | - | WP_067097753.1 and WP_067098011.1 and WP_067100390.1 and WP_067100395.1 and WP_067101137.1 | -
ISC Cysteine desulfuration | L-Cysteine + IscS sulfur acceptor protein -> L-Alanine + IscS with bound sulfur | cytosol | - | WP_067097753.1 | -
MoaD sulfuration (nadh, assumed) | IscS with bound sulfur + MoaD Protein with bound AMP + Nicotinamide adenine dinucleotide - reduced -> AMP + IscS sulfur acceptor protein + MoaD Protein with thiocarboxylate + Nicotinamide adenine dinucleotide | cytosol | - | - | -
Molybdopterin synthase | Cyclic pyranopterin monophosphate + Cu2+ + 2 MoaD Protein with thiocarboxylate -> 5 H+ + 2 MoaD Protein with carboxylate + Molybdopterin | cytosol | - | - | -
Molybdopterin synthase sulfurylase | ATP + H+ + MoaD Protein with carboxylate -> MoaD Protein with bound AMP + Diphosphate | cytosol | - | WP_067098011.1 | -
Molybdopterin adenylyltransferase | ATP + H+ + Molybdopterin -> Adenylated molybdopterin + Diphosphate | cytosol | 2.7.7.75 | WP_067102157.1 | -
Bis-molybdenum cofactor synthase | Molybdenum cofactor + Adenylated molybdopterin -> AMP + Bis-molybdenum cofactor + Cu2+ | cytosol | - | WP_067102155.1 | -
Bis-molybdopterin guanine dinucleotide synthase (single GDP) | Bis-molybdenum cofactor + GTP + H+ -> Bis-molybdopterin mono-guanine dinucleotide + Diphosphate | cytosol | - | WP_067097299.1 or WP_067098082.1 | -
Bis-molybdopterin guanine dinucleotide synthase | Bis-molybdopterin mono-guanine dinucleotide + GTP + H+ -> Bis-molybdopterin guanine dinucleotide + Diphosphate | cytosol | - | WP_067097299.1 or WP_067098082.1 | -
Molybdenum cofactor synthase | 2 H+ + Molybdate + Adenylated molybdopterin -> AMP + Cu2+ + H2O + Molybdenum cofactor | cytosol | - | WP_067102155.1 | -
Gamma-glutamylcysteine synthetase | ATP + L-Cysteine + L-Glutamate -> ADP + Gamma-L-Glutamyl-L-cysteine + H+ + Phosphate | cytosol | 6.3.2.2 | WP_067101131.1 | -
Glutathione synthetase | ATP + Gamma-L-Glutamyl-L-cysteine + Glycine -> ADP + Reduced glutathione + H+ + Phosphate | cytosol | 6.3.2.3 | WP_067101204.1 | -
Formaldehyde glutathione ligase (spontaneous) | Formaldehyde + Reduced glutathione <-> Hydroxymethylglutathione | cytosol | 4.4.1.22 | none (spontaneous) | -
Formaldehyde dehydrogenase | Hydroxymethylglutathione + Nicotinamide adenine dinucleotide <-> S-Formylglutathione + H+ + Nicotinamide adenine dinucleotide - reduced | cytosol | 1.1.1, 1.1.1.284 | WP_082856386.1 | -
S-Formylglutathione hydralase | S-Formylglutathione + H2O -> Formate + Reduced glutathione + H+ | cytosol | 3.1.2.12 | WP_067095841.1 | -
Glutathione oxidoreductase | Oxidized glutathione + H+ + Nicotinamide adenine dinucleotide phosphate - reduced <-> 2 Reduced glutathione + Nicotinamide adenine dinucleotide phosphate | cytosol | 1.8.1.7 | WP_067100497.1 | -
Glutamyl-tRNA synthetase | ATP + L-Glutamate + TRNA (Glu) -> AMP + L-Glutamyl-tRNA(Glu) + Diphosphate | cytosol | 6.1.1.24 | WP_067094955.1 or WP_067097153.1 | -
Glutamyl-tRNA reductase | L-Glutamyl-tRNA(Glu) + H+ + Nicotinamide adenine dinucleotide phosphate - reduced -> L-Glutamate 1-semialdehyde + Nicotinamide adenine dinucleotide phosphate + TRNA (Glu) | cytosol | 1.2.1.70 | WP_067102065.1 | -
Glutamate-1-semialdehyde aminotransferase | L-Glutamate 1-semialdehyde <-> 5-Amino-4-oxopentanoate | cytosol | 5.4.3.8 | WP_067102198.1 | -
Porphobilinogen synthase | 2 5-Amino-4-oxopentanoate -> H+ + 2 H2O + Porphobilinogen | cytosol | 4.2.1.24 | WP_067100108.1 | -
Hydroxymethylbilane synthase | H2O + 4 Porphobilinogen -> Hydroxymethylbilane + 4 Ammonium | cytosol | 4.3.1.8 | WP_082856577.1 | -
Uroporphyrinogen-III synthase | Hydroxymethylbilane -> H2O + Uroporphyrinogen III | cytosol | 4.2.1.75 | WP_067102088.1 | -
Uroporphyrinogen methyltransferase | 2 S-Adenosyl-L-methionine + Uroporphyrinogen III -> 2 S-Adenosyl-L-homocysteine + Dihydrosirohydrochlorin + H+ | cytosol | 2.1.1.107 | WP_067096719.1 or WP_067102085.1 | -
Sirohydrochlorin dehydrogenase (NAD) | Dihydrosirohydrochlorin + Nicotinamide adenine dinucleotide -> H+ + Nicotinamide adenine dinucleotide - reduced + Sirohydrochlorin | cytosol | 1.3.1.76 | WP_067096719.1 | -
Sirohydrochlorin ferrochelatase | Fe2+ + Sirohydrochlorin -> 3 H+ + Siroheme | cytosol | 4.99.1.4 | WP_067096719.1 | -
Uroporphyrinogen decarboxylase (uroporphyrinogen III) | 4 H+ + Uroporphyrinogen III -> 4 CO2 + Coproporphyrinogen III | cytosol | 4.1.1.37 | WP_067095880.1 | -
Coproporphyrinogen oxidase (O2 required) | Coproporphyrinogen III + 2 H+ + O2 -> 2 CO2 + 2 H2O + Protoporphyrinogen IX | cytosol | 1.3.3.3 | WP_082856323.1 | -
Protoporphyrinogen oxidase (aerobic) | 1.5 O2 + Protoporphyrinogen IX -> 3 H2O + Protoporphyrin | cytosol | 1.3.3.4 | WP_067102070.1 or WP_067102196.1 | -
Ferrochelatase | Fe2+ + Protoporphyrin -> 2 H+ + Protoheme | cytosol | 4.99.1.1 | WP_067100725.1 | -
Oxygen Independent coproporphyrinogen-III oxidase | 2 S-Adenosyl-L-methionine + Coproporphyrinogen III -> 2 CO2 + 2 5'-Deoxyadenosine + 2 L-Methionine + Protoporphyrinogen IX | cytosol | 1.3.99.22 | WP_067100446.1 or WP_067101237.1 | -
5'-deoxyadenosine nuclosidase | 5'-Deoxyadenosine + H2O -> 5'-deoxyribose + Adenine | cytosol | - | WP_067101175.1 | -
O-Phospho-4-hydroxy-L-threonine:2-oxoglutarate aminotransferase | L-Glutamate + 2-Oxo-3-hydroxy-4-phosphobutanoate <-> 2-Oxoglutarate + O-Phospho-4-hydroxy-L-threonine | cytosol | 2.6.1.52 | WP_067097203.1 | -
4-Hydroxy-L-threonine synthase | H2O + O-Phospho-4-hydroxy-L-threonine -> 4-Hydroxy-L-threonine + Phosphate | cytosol | 4.2.3.1 | WP_067102416.1 | -
S-adenosylmethione:2-demthylmenaquinole methyltransferase (menaquinone 8) | 2-Demethylmenaquinol 8 + S-Adenosyl-L-methionine -> S-Adenosyl-L-homocysteine + H+ + Menaquinol 8 | cytosol | 2.1.1.163 | WP_067100946.1 | -
4-amino-2-methyl-5-phosphomethylpyrimidine synthetase | 5-amino-1-(5-phospho-D-ribosyl)imidazole + H2O -> 4-Amino-2-methyl-5-phosphomethylpyrimidine + 2 Formate + 4 H+ | cytosol | - | WP_067100385.1 | -
Phosphomethylpyrimidine kinase | 4-Amino-2-methyl-5-phosphomethylpyrimidine + ATP -> 2-Methyl-4-amino-5-hydroxymethylpyrimidine diphosphate + ADP | cytosol | 2.7.4.7 | WP_067098509.1 | -
2-Methyl-4-amino-5-hydroxymethylpyrimidine diphosphatase | 2-Methyl-4-amino-5-hydroxymethylpyrimidine diphosphate + H2O -> 4-Amino-2-methyl-5-phosphomethylpyrimidine + H+ + Phosphate | cytosol | - | WP_082856408.1 | -
4-amino-2-methyl-5-phosphomethylpyrimidine synthetase | 5-amino-1-(5-phospho-D-ribosyl)imidazole + H2O + Nicotinamide adenine dinucleotide -> 4-Amino-2-methyl-5-phosphomethylpyrimidine + 2 Formate + 3 H+ + Nicotinamide adenine dinucleotide - reduced | cytosol | - | WP_067100385.1 | -
Aspartate 1-decarboxylase | L-Aspartate + H+ -> Beta-Alanine + CO2 | cytosol | 4.1.1.15 | WP_067031553.1 | -
Pantothenate synthase | Beta-Alanine + ATP + (R)-Pantoate -> AMP + H+ + (R)-Pantothenate + Diphosphate | cytosol | 6.3.2.1 | WP_067094940.1 | -
Pantothenate kinase | ATP + (R)-Pantothenate -> D-4'-Phosphopantothenate + ADP + H+ | cytosol | 2.7.1.33 | WP_067101794.1 or WP_067101964.1 | -
Phosphopantothenate-cysteine ligase | D-4'-Phosphopantothenate + CTP + L-Cysteine -> N-((R)-4-Phosphopantothenoyl)-L-cysteine + CMP + H+ + Diphosphate | cytosol | 6.3.2.5 | WP_067101487.1 | -
Phosphopantothenoylcysteine decarboxylase | N-((R)-4-Phosphopantothenoyl)-L-cysteine + H+ -> CO2 + Pantetheine 4'-phosphate | cytosol | 4.1.1.36 | WP_067101487.1 | -
Pantetheine-phosphate adenylyltransferase | ATP + H+ + Pantetheine 4'-phosphate -> Dephospho-CoA + Diphosphate | cytosol | 2.7.7.3 | WP_067101526.1 | -
Dephospho-CoA kinase | ATP + Dephospho-CoA -> ADP + Coenzyme A + H+ | cytosol | 2.7.1.24 | WP_067099347.1 | -
L-aspartate oxidase | L-Aspartate + Ubiquinone-8 -> H+ + Iminoaspartate + Ubiquinol-8 | cytosol | - | WP_067095143.1 | -
L-aspartate oxidase | L-Aspartate + Fumarate -> H+ + Iminoaspartate + Succinate | cytosol | 1.5.99 | WP_067095143.1 | -
L-aspartate oxidase | L-Aspartate + O2 -> H+ + Hydrogen peroxide + Iminoaspartate | cytosol | 1.4.3.16 | WP_067095143.1 | -
Biotin synthase (ala-L producing) | L-Cysteine + Dethiobiotin -> L-Alanine + Biotin + 2 H+ | cytosol | - | WP_067031439.1 | -
Biotin synthase | Dethiobiotin + 2 Sulfur <-> Biotin + Hydrogen sulfide | cytosol | 2.8.1.6 | - | -
Biotin synthase | S-Adenosyl-L-methionine + Dethiobiotin + Sulfur -> Biotin + 5'-Deoxyadenosine + H+ + L-Methionine | cytosol | 2.8.1.6 | WP_067031439.1 | -
Cobinamide adenyltransferase | ATP + Cobinamide + H+ <-> Adenosyl cobinamide + Inorganic triphosphate | cytosol | 2.5.1.17 | WP_067099394.1 | -
Cob(I)alamin adenosyltransferase | ATP + Cob(I)alamin + H+ <-> Adenosylcobalamin + Inorganic triphosphate | cytosol | 2.5.1.17 | WP_067099394.1 | -
Cobinamide adenyltransferase | ATP + Cobinamide + H2O -> Adenosyl cobinamide + Phosphate + Diphosphate | cytosol | - | WP_067099394.1 | -
Cob(I)alamin adenosyltransferase | ATP + Cob(I)alamin + H2O -> Adenosylcobalamin + Phosphate + Diphosphate | cytosol | 2.5.1.17 | WP_067099394.1 | -
Chorismate pyruvate lyase | Chorismate -> 4-Hydroxybenzoate + Pyruvate | cytosol | 4.1.3.40 | WP_067101374.1 | -
Cyclic pyranopterin monophosphate synthase | GTP + H2O -> Cyclic pyranopterin monophosphate + Diphosphate | cytosol | 4.1.99.18 | - | -
3,4-Dihydroxy-2-butanone-4-phosphate synthase | D-Ribulose 5-phosphate -> 3,4-dihydroxy-2-butanone 4-phosphate + Formate + H+ | cytosol | 4.1.99.12 | WP_067094891.1 or WP_067099267.1 | -
Riboflavin synthase | 4-(1-D-Ribitylamino)-5-aminouracil + 3,4-dihydroxy-2-butanone 4-phosphate -> 6,7-Dimethyl-8-(1-D-ribityl)lumazine + 2 H2O + Phosphate | cytosol | 2.5.1.78 | WP_067094894.1 | -
Riboflavin synthase | 2 6,7-Dimethyl-8-(1-D-ribityl)lumazine -> 4-(1-D-Ribitylamino)-5-aminouracil + Riboflavin | cytosol | 2.5.1.9 | WP_067094888.1 or WP_067096474.1 | -
Flavin reductase | H+ + Nicotinamide adenine dinucleotide phosphate - reduced + Riboflavin -> Nicotinamide adenine dinucleotide phosphate + Reduced riboflavin | cytosol | 1.5.1.41 | WP_067100105.1 or WP_067102464.1 | -
Flavin reductase (NAD) | H+ + Nicotinamide adenine dinucleotide - reduced + Riboflavin -> Nicotinamide adenine dinucleotide + Reduced riboflavin | cytosol | 1.5.1.41 | WP_067100105.1 or WP_067102464.1 | -
Riboflavin kinase | ATP + Riboflavin -> ADP + FMN + H+ | cytosol | 2.7.1.26 | WP_067102030.1 | -
FMN adenylyltransferase | ATP + FMN + H+ -> Flavin adenine dinucleotide oxidized + Diphosphate | cytosol | 2.7.7.2 | WP_067102030.1 | -
FMN reductase | FMN + H+ + Nicotinamide adenine dinucleotide - reduced -> Reduced FMN + Nicotinamide adenine dinucleotide | cytosol | 1.5.1.42 | WP_067094409.1 or WP_067095812.1 or WP_067100105.1 | -
1-Deoxy-D-xylulose kinase | ATP + 1-deoxy-D-xylulose -> ADP + 1-deoxy-D-xylulose 5-phosphate + H+ | cytosol | 2.7.1 | WP_067095121.1 | -
Erythrose 4-phosphate dehydrogenase | D-Erythrose 4-phosphate + H2O + Nicotinamide adenine dinucleotide <-> 4-Phospho-D-erythronate + 2 H+ + Nicotinamide adenine dinucleotide - reduced | cytosol | 1.2.1.72 | WP_067094026.1 or WP_067101189.1 | -
Erythronate 4-phosphate (4per) dehydrogenase | 4-Phospho-D-erythronate + Nicotinamide adenine dinucleotide <-> H+ + Nicotinamide adenine dinucleotide - reduced + 2-Oxo-3-hydroxy-4-phosphobutanoate | cytosol | 1.1.1.290 | WP_067100770.1 | -
FAD reductase | Flavin adenine dinucleotide oxidized + H+ + Nicotinamide adenine dinucleotide - reduced -> Flavin adenine dinucleotide reduced + Nicotinamide adenine dinucleotide | cytosol | 1.5.1.45 | WP_067100105.1 | -
Fe(III) reduction | Flavin adenine dinucleotide reduced + 2 Fe3+ -> Flavin adenine dinucleotide oxidized + 2 Fe2+ + 2 H+ | cytosol | - | WP_067100105.1 | -
SUF [2Fe-2S] Synthesis II | ATP + Flavin adenine dinucleotide reduced + 2 Fe2+ + H2O + SufBCD with bound [2Fe-2S] cluster + 2 SufSE with bound sulfur -> ADP + Flavin adenine dinucleotide oxidized + 7 H+ + Phosphate + SufBCD with two bound [2Fe-2S] clusters + 2 SufSE sulfur acceptor complex | cytosol | - | - | -
SUF [4Fe-4S] Reduction | Flavin adenine dinucleotide reduced + 2 H+ + SufBCD with two bound [2Fe-2S] clusters -> Flavin adenine dinucleotide oxidized + SufBCD with bound [4Fe-4S] cluster | cytosol | - | WP_067036283.1 and WP_067097735.1 and WP_067097738.1 | -
SUF [4Fe-4S] Transfer | 4 H+ + SufBCD with bound [4Fe-4S] cluster -> [4Fe-4S] iron-sulfur cluster + SufBCD scaffold complex | cytosol | - | WP_067036283.1 and WP_067097735.1 and WP_067097738.1 and WP_067097744.1 | -
Lipoate synthase | [4Fe-4S] iron-sulfur cluster + 2 S-Adenosyl-L-methionine + H+ + Nicotinamide adenine dinucleotide + Octanoate (protein bound) -> [2Fe-2S] iron-sulfur cluster + 2 5'-Deoxyadenosine + 2 Fe2+ + Lipoate (protein bound) + 2 L-Methionine + Nicotinamide adenine dinucleotide - reduced | cytosol | - | WP_067097258.1 | -
Biotin synthase | [2Fe-2S] iron-sulfur cluster + S-Adenosyl-L-methionine + Dethiobiotin -> [2Fe-1S] desulfurated iron-sulfur cluster + Biotin + 5'-Deoxyadenosine + H+ + L-Methionine | cytosol | - | WP_067031439.1 | -
SUF [2Fe-2S] regeneration | [2Fe-1S] desulfurated iron-sulfur cluster + ATP + H2O + SufBCD scaffold complex + SufSE with bound sulfur -> ADP + 5 H+ + Phosphate + SufBCD with bound [2Fe-2S] cluster + SufSE sulfur acceptor complex | cytosol | - | WP_067036283.1 and WP_067097735.1 and WP_067097738.1 and WP_067097741.1 and WP_067097750.1 | -
SUF [2Fe-2S] Transfer | 4 H+ + SufBCD with bound [2Fe-2S] cluster -> [2Fe-2S] iron-sulfur cluster + SufBCD scaffold complex | cytosol | - | WP_067036283.1 and WP_067097735.1 and WP_067097738.1 and WP_067097744.1 | -
SUF Cysteine desulfuration | L-Cysteine + SufSE sulfur acceptor complex -> L-Alanine + SufSE with bound sulfur | cytosol | - | WP_067097741.1 and WP_067097750.1 | -
GTP cyclohydrolase I | GTP + H2O -> 2-Amino-4-hydroxy-6-(erythro-1,2,3-trihydroxypropyl)dihydropteridine triphosphate + Formate + H+ | cytosol | 3.5.4.16 | WP_067096592.1 | -
Dihydroneopterin triphosphate pyrophosphatase | 2-Amino-4-hydroxy-6-(erythro-1,2,3-trihydroxypropyl)dihydropteridine triphosphate + H2O -> Dihydroneopterin monophosphate + H+ + Diphosphate | cytosol | 3.6.1.67 | WP_067033679.1 or WP_067097562.1 or WP_067100455.1 or WP_067101751.1 | -
Dihydroneopterin monophosphate dephosphorylase | Dihydroneopterin monophosphate + H2O -> Dihydroneopterin + Phosphate | cytosol | 3.6.1.- | WP_067033679.1 or WP_067100455.1 or WP_067101751.1 or WP_067102395.1 or WP_082856463.1 | -
Dihydroneopterin aldolase reversible | Dihydroneopterin <-> 6-hydroxymethyl dihydropterin + Glycolaldehyde | cytosol | 4.1.2.25 | WP_067095451.1 | -
6-hydroxymethyl-dihydropterin pyrophosphokinase | 6-hydroxymethyl dihydropterin + ATP -> 6-hydroxymethyl-dihydropterin pyrophosphate + AMP + H+ | cytosol | 2.7.6.3 | WP_067094946.1 | -
GTP cyclohydrolase II (25drapp) | GTP + 3 H2O -> 2,5-Diamino-6-(ribosylamino)-4-(3H)-pyrimidinone 5'-phosphate + Formate + 2 H+ + Diphosphate | cytosol | 3.5.4.25 | WP_067099267.1 | -
Diaminohydroxyphosphoribosylaminopryrimidine deaminase (25drapp) | 2,5-Diamino-6-(ribosylamino)-4-(3H)-pyrimidinone 5'-phosphate + H+ + H2O -> 5-Amino-6-(5'-phosphoribosylamino)uracil + Ammonium | cytosol | 3.5.4.26 | WP_067094885.1 | -
5-amino-6-(5-phosphoribosylamino)uracil reductase | 5-Amino-6-(5'-phosphoribosylamino)uracil + H+ + Nicotinamide adenine dinucleotide phosphate - reduced -> 5-Amino-6-(5'-phosphoribitylamino)uracil + Nicotinamide adenine dinucleotide phosphate | cytosol | 1.1.1.193 | WP_067094885.1 | -
Pyrimidine phosphatase | 5-Amino-6-(5'-phosphoribitylamino)uracil + H2O -> 4-(1-D-Ribitylamino)-5-aminouracil + Phosphate | cytosol | 3.1.3.- | - | -
GTP diphosphokinase | ATP + GTP -> AMP + Guanosine 3'-diphosphate 5'-triphosphate + H+ | cytosol | 2.7.6.5 | WP_067096256.1 | -
Guanosine-5'-triphosphate,3'-diphosphate diphosphatase | Guanosine 3'-diphosphate 5'-triphosphate + H2O -> H+ + Phosphate + Guanosine 3',5'-bis(diphosphate) | cytosol | 3.6.1.40 | WP_067100102.1 | -
Guanosine-3',5'-bis(diphosphate) 3'-diphosphatase | H2O + Guanosine 3',5'-bis(diphosphate) -> GDP + Diphosphate | cytosol | 3.1.7.2 | WP_067101352.1 | -
Hydroxyethylthiazole kinase | 4-Methyl-5-(2-hydroxyethyl)-thiazole + ATP -> 4-Methyl-5-(2-phosphoethyl)-thiazole + ADP + H+ | cytosol | 2.7.1.50 | WP_067098499.1 | -
Hydroxymethylpyrimidine kinase (ATP) | 4-Amino-5-hydroxymethyl-2-methylpyrimidine + ATP -> 4-Amino-2-methyl-5-phosphomethylpyrimidine + ADP + H+ | cytosol | 2.7.1.49 | WP_067098509.1 or WP_067101386.1 | -
Lipoyl(octanoyl) transferase | H+ + Octanoyl-ACP (n-C8:0ACP) -> Acyl carrier protein + Octanoate (protein bound) | cytosol | - | WP_067097254.1 | -
3-methyl-2-oxobutanoate hydroxymethyltransferase | 3-Methyl-2-oxobutanoate + H2O + 5,10-Methylenetetrahydrofolate -> 2-Dehydropantoate + 5,6,7,8-Tetrahydrofolate | cytosol | 2.1.2.11 | WP_067094944.1 | -
2-dehydropantoate 2-reductase | 2-Dehydropantoate + H+ + Nicotinamide adenine dinucleotide phosphate - reduced -> Nicotinamide adenine dinucleotide phosphate + (R)-Pantoate | cytosol | 1.1.1.169 | WP_067093912.1 or WP_067099275.1 or WP_067102333.1 | -
NAD diphosphatase | H2O + Nicotinamide adenine dinucleotide -> AMP + 2 H+ + NMN | cytosol | 3.6.1.9 | WP_067099691.1 or WP_067101760.1 | -
Nicotinamide-nucleotide adenylyltransferase | ATP + H+ + NMN -> Nicotinamide adenine dinucleotide + Diphosphate | cytosol | 2.7.7.18 | WP_067097228.1 or WP_067102395.1 | -
NAD kinase | ATP + Nicotinamide adenine dinucleotide -> ADP + H+ + Nicotinamide adenine dinucleotide phosphate | cytosol | 2.7.1.23 | WP_067099381.1 | -
NAD synthase (nh3) | ATP + Deamino-NAD+ + Ammonium -> AMP + H+ + Nicotinamide adenine dinucleotide + Diphosphate | cytosol | 6.3.1.5 | WP_067097043.1 | -
Nicotinamidase | H2O + Nicotinamide -> Nicotinate + Ammonium | cytosol | 3.5.1.19 | WP_067098540.1 | -
Naphthoate synthase | O-Succinylbenzoyl-CoA -> Coenzyme A + 1,4-Dihydroxy-2-naphthoate | cytosol | 4.1.3.36 | WP_067096421.1 | -
Tyrosine lyase | S-Adenosyl-L-methionine + Nicotinamide adenine dinucleotide phosphate - reduced + L-Tyrosine -> P-Cresol + 5'-Deoxyadenosine + Dehydroglycine + H+ + L-Methionine + Nicotinamide adenine dinucleotide phosphate | cytosol | 4.1.99.19 | WP_067100392.1 | -

Genes: WP_082856408.1, WP_067102416.1, WP_067101175.1, WP_067099593.1, WP_082856497.1, WP_067096368.1, WP_067097020.1, WP_067101078.1, WP_067101081.1, WP_067100762.1, WP_067100946.1, WP_067038261.1, WP_067100385.1, WP_067094885.1, WP_067031553.1, WP_067095143.1, WP_067102155.1, WP_067097299.1, WP_067098082.1, WP_067031439.1, WP_067099394.1, WP_067102056.1, WP_067101374.1, WP_082856323.1, WP_067100446.1, WP_067101237.1, WP_067094891.1, WP_067099267.1, WP_067102479.1, WP_067099291.1, WP_067098412.1, WP_067095451.1, WP_067095331.1, WP_082856400.1, WP_067097215.1, WP_067033679.1, WP_067100455.1, WP_067101751.1, WP_067102395.1, WP_082856463.1, WP_067097562.1, WP_067099347.1, WP_067093912.1, WP_067099275.1, WP_067102333.1, WP_067096317.1, WP_067095973.1, WP_067095121.1, WP_067094026.1, WP_067101189.1, WP_067100105.1, WP_082856386.1, WP_067100725.1, WP_067102464.1, WP_067102030.1, WP_067094409.1, WP_067095812.1, WP_067102198.1, WP_067101131.1, WP_067102065.1, WP_067094955.1, WP_067097153.1, WP_067100497.1, WP_067101204.1, WP_067096592.1, WP_067100102.1, WP_067096256.1, WP_067101377.1, WP_067094072.1, WP_067098499.1, WP_082856577.1, WP_067098509.1, WP_067101386.1, WP_067094946.1, WP_067097753.1, WP_067095886.1, WP_067102037.1, WP_067097254.1, WP_067097258.1, WP_067097759.1, WP_067101575.1, WP_067097162.1, WP_067102132.1, WP_067102130.1, WP_067094944.1, WP_067102157.1, WP_067098011.1, WP_067099691.1, WP_067101760.1, WP_067099381.1, WP_067097043.1, WP_067097228.1, WP_067098540.1, WP_067099362.1, WP_067096421.1, WP_067102024.1, WP_067097203.1, WP_067100949.1, WP_067094940.1, WP_067096965.1, WP_067095468.1, WP_067097276.1, WP_067098787.1, WP_067100770.1, WP_067101794.1, WP_067101964.1, WP_067100108.1, WP_067101487.1, WP_067101352.1, WP_067102070.1, WP_067102196.1, WP_067101526.1, WP_082856537.1, WP_067094894.1, WP_067094888.1, WP_067096474.1, WP_067036283.1, WP_067097735.1, WP_067097738.1, WP_067097741.1, WP_067097750.1, WP_067097744.1, WP_067095841.1, WP_067096719.1, WP_067094901.1, WP_082856472.1, WP_067094922.1, WP_067100392.1, WP_067100395.1, WP_067101137.1, WP_067100390.1, WP_067098497.1, WP_067100388.1, WP_067096311.1, WP_067102085.1, WP_067102088.1, WP_067095880.1